MapMan bin: RNA processing > mRNA silencing > miRNA pathway > DCL1-HYL1 miRNA biogenesis complex > component TOUGH
Species: Lonicera japonica
Database: MapMan bin assignment (PLAZA 5.0)
Identifier: 16.9.2.1.4
Parent bin: RNA processing > mRNA silencing > miRNA pathway > DCL1-HYL1 miRNA biogenesis complex

Genes assigned to this bin (1):
- Lj9C433G11
